D-alanine biosynthesis in Roseburia faecis

Class: Amino-acid biosynthesis. Proteins placed by automatic annotation (unreviewed entries).

Sub-pathway: D-alanine from L-alanine
Step 1 of 1: alanine racemase (EC 5.1.1.1). Genes: M72_05441 (A0A0M6WP93)
  L-alanine = D-alanine [RHEA:20249]
